Regulon: Cc07_g07540 targets
Species: Coffea canephora
Database: PlantRegMap
Method: promoter scan with the factor's binding motif, no further support

Genes with the motif in their promoter (282):
Cc05_g01330, Cc00_g09020, Cc00_g21290, Cc02_g39050, Cc11_g05100, Cc00_g18290, Cc04_g05140, Cc10_g02570, Cc02_g36390, Cc09_g05150, Cc08_g13700, Cc10_g08090, Cc06_g15140, Cc06_g12100, Cc07_g00630, Cc02_g11570, Cc01_g14930, Cc11_g09650, Cc08_g00990, Cc03_g09270, Cc02_g06340, Cc09_g07510, Cc00_g35900, Cc00_g27810, Cc06_g03030,
Cc05_g10950, Cc07_g00930, Cc06_g17130, Cc03_g13930, Cc03_g14960, Cc08_g04980, Cc01_g08380, Cc06_g14120, Cc01_g04210, Cc08_g16490, Cc00_g16920, Cc00_g11120, Cc02_g15620, Cc05_g16370, Cc02_g20860, Cc06_g05710, Cc08_g11860, Cc00_g19450, Cc03_g03510, Cc04_g05880, Cc01_g04010, Cc00_g22550, Cc06_g00260, Cc02_g16210, Cc05_g03740,
Cc03_g14810, Cc05_g10970, Cc02_g19970, Cc02_g02480, Cc02_g16600, Cc05_g02130, Cc00_g13010, Cc07_g02350, Cc01_g16040, Cc04_g00250, Cc02_g37540, Cc00_g29950, Cc11_g14060, Cc04_g05710, Cc01_g16240, Cc04_g13450, Cc08_g02160, Cc09_g03810, Cc05_g02770, Cc02_g00960, Cc11_g04010, Cc03_g02260, Cc01_g10310, Cc04_g13520, Cc00_g07880,
Cc07_g12510, Cc04_g10150, Cc07_g06740, Cc10_g05970, Cc06_g12930, Cc02_g23830, Cc08_g14820, Cc00_g17270, Cc03_g07100, Cc08_g06020, Cc05_g15290, Cc01_g20130, Cc00_g12830, Cc07_g15640, Cc06_g11050, Cc00_g20940, Cc02_g28660, Cc01_g09030, Cc04_g05980, Cc04_g00320, Cc10_g09220, Cc10_g10660, Cc00_g08990, Cc07_g18660, Cc11_g00330,
Cc02_g23860, Cc03_g16170, Cc07_g16100, Cc01_g11520, Cc00_g00820, Cc04_g12370, Cc05_g13890, Cc00_g06850, Cc01_g09640, Cc06_g12360, Cc02_g06240, Cc04_g08580, Cc10_g13950, Cc11_g17140, Cc02_g02130, Cc01_g12910, Cc09_g07770, Cc11_g12270, Cc04_g03580, Cc02_g05010, Cc02_g06880, Cc02_g28450, Cc09_g10880, Cc01_g00840, Cc00_g30070,
Cc02_g03350, Cc04_g00290, Cc05_g02340, Cc05_g09540, Cc00_g03580, Cc00_g00410, Cc08_g01150, Cc02_g05870, Cc08_g11930, Cc00_g05460, Cc10_g08600, Cc05_g06480, Cc09_g01840, Cc03_g08760, Cc07_g07460, Cc04_g16450, Cc04_g01390, Cc02_g27590, Cc00_g12700, Cc08_g16780, Cc00_g04180, Cc00_g17550, Cc09_g01460, Cc11_g01510, Cc08_g13610,
Cc03_g13660, Cc00_g14790, Cc01_g11530, Cc04_g07440, Cc07_g05680, Cc05_g01560, Cc00_g07990, Cc00_g33960, Cc01_g20400, Cc05_g04800, Cc02_g29470, Cc10_g15690, Cc00_g30910, Cc02_g34170, Cc05_g13720, Cc11_g16860, Cc10_g07570, Cc02_g29790, Cc06_g20690, Cc00_g00220, Cc02_g14720, Cc02_g00930, Cc00_g08430, Cc07_g13210, Cc06_g07430,
Cc00_g29690, Cc06_g12260, Cc08_g12070, Cc09_g07870, Cc02_g39770, Cc10_g09260, Cc01_g05790, Cc08_g02220, Cc08_g14990, Cc11_g11110, Cc05_g12820, Cc04_g14620, Cc02_g07890, Cc00_g17070, Cc02_g05150, Cc07_g06210, Cc08_g10950, Cc00_g13020, Cc05_g04790, Cc11_g03670, Cc01_g08830, Cc02_g19860, Cc06_g04300, Cc04_g02520, Cc00_g02210,
Cc03_g01480, Cc10_g08160, Cc08_g04020, Cc04_g12410, Cc00_g34090, Cc08_g05130, Cc11_g14540, Cc09_g07660, Cc09_g09870, Cc10_g15530, Cc01_g21470, Cc09_g05220, Cc02_g11700, Cc11_g09250, Cc07_g08730, Cc04_g00450, Cc02_g15390, Cc02_g23110, Cc09_g10870, Cc02_g16980, Cc03_g06980, Cc10_g16090, Cc10_g02530, Cc11_g03290, Cc02_g31690,
Cc11_g11080, Cc02_g12470, Cc08_g11820, Cc02_g33450, Cc00_g08490, Cc00_g02830, Cc00_g05260, Cc02_g21780, Cc03_g10170, Cc04_g16690, Cc08_g16280, Cc10_g14430, Cc07_g04660, Cc03_g10880, Cc10_g02790, Cc02_g30940, Cc11_g08350, Cc02_g30210, Cc02_g05960, Cc07_g02250, Cc05_g11380, Cc00_g11440, Cc07_g11780, Cc02_g09300, Cc08_g15560,
Cc02_g08530, Cc09_g04750, Cc00_g34030, Cc00_g32060, Cc02_g08920, Cc02_g33960, Cc04_g00460, Cc06_g19050, Cc01_g01950, Cc07_g04380, Cc04_g10210, Cc00_g12130, Cc11_g01910, Cc04_g01550, Cc05_g04990, Cc00_g10100, Cc00_g07670, Cc01_g15190, Cc11_g14960, Cc01_g05340, Cc00_g25610, Cc03_g08340, Cc05_g03840, Cc02_g28760, Cc05_g00460,
Cc00_g22960, Cc03_g02290, Cc07_g13770, Cc08_g00220, Cc01_g13110, Cc11_g04190, Cc04_g16460
